Mismatch repair - Serratia odorifera
KEGG pathway sof03430
Organism: Serratia odorifera (Prokaryotes > Bacteria > Enterobacteria > Serratia)
The steps and any description are KEGG's general ones. This genome's genes are matched to them by orthology.
Class: Genetic Information Processing > Replication and repair

DNA mismatch repair (MMR) is a highly conserved biological pathway that plays a key role in maintaining genomic stability. MMR corrects DNA mismatches generated during DNA replication, thereby preventing mutations from becoming permanent in dividing cells. MMR also suppresses homologous recombination and was recently shown to play a role in DNA damage signaling. Defects in MMR are associated with genome-wide instability, predisposition to certain types of cancer including HNPCC, resistance to certain chemotherapeutic agents, and abnormalities in meiosis and sterility in mammalian systems. The Escherichia coli MMR pathway has been extensively studied and is well characterized. In E. coli, the mismatch-activated MutS-MutL-ATP complex licenses MutH to incise the nearest unmethylated GATC sequence. UvrD and an exonuclease generate a gap. This gap is filled by pol III and DNA ligase. The GATC sites are then methylated by Dam. Several human MMR proteins have been identified based on their homology to E. coli MMR proteins. These include human homologs of MutS and MutL. Although E. coli MutS and MutL proteins are homodimers, human MutS and MutL homologs are heterodimers. The role of hemimethylated dGATC sites as a signal for strand discrimination is not conserved from E. coli to human. Human MMR is presumed to be nick-directed in vivo, and is thought to discriminate daughter and template strands using a strand-specific nick.

Genes:
- mutS (NCTC11214_00667): DNA mismatch repair protein mutS [K03555]
- mutL (NCTC11214_01175): DNA mismatch repair protein mutL [K03572]
- mutH (NCTC11214_02801): Methyl-directed mismatch repair protein [K03573]
- uvrD (NCTC11214_01950): DNA helicase II [K03657; EC 5.6.2.4]
- sbcB (NCTC11214_03512): Exodeoxyribonuclease I [K01141; EC 3.1.11.1]
- xseA (NCTC11214_03056): Exodeoxyribonuclease 7 large subunit [K03601; EC 3.1.11.6]
- xseB (NCTC11214_00423): Exodeoxyribonuclease 7 small subunit [K03602; EC 3.1.11.6]
- exoX (NCTC11214_03988): Exodeoxyribonuclease 10 [K10857; EC 3.1.11.-]
- recJ_2 (NCTC11214_02729): Single-stranded-DNA-specific exonuclease recJ [K07462; EC 3.1.-.-]
- ssb_1 (NCTC11214_02230): Helix-destabilizing protein [K03111]
- ssb_2 (NCTC11214_05164): Helix-destabilizing protein [K03111]
- dnaE_1 (NCTC11214_02868): DNA polymerase III subunit alpha [K02337; EC 2.7.7.7]
- dnaE_2 (NCTC11214_02869): DNA polymerase III subunit alpha [K02337; EC 2.7.7.7]
- dnaN (NCTC11214_01757): DNA polymerase III subunit beta [K02338; EC 2.7.7.7]
- holA (NCTC11214_05728): DNA polymerase III subunit delta [K02340; EC 2.7.7.7]
- holB (NCTC11214_04910): DNA polymerase III subunit delta' [K02341; EC 2.7.7.7]
- dnaQ (NCTC11214_00588): DNA polymerase III subunit epsilon [K02342; EC 2.7.7.7]
- holE (NCTC11214_03990): DNA polymerase III subunit theta [K02345; EC 2.7.7.7]
- holC (NCTC11214_01046): DNA polymerase III subunit chi [K02339; EC 2.7.7.7]
- holD (NCTC11214_00902): DNA polymerase III subunit psi [K02344; EC 2.7.7.7]
- ligB (NCTC11214_01645): DNA ligase B [K01972; EC 6.5.1.2]
- ligA_1 (NCTC11214_03223): DNA ligase [K01972; EC 6.5.1.2]
- dam_1 (NCTC11214_01350): DNA adenine methylase [K06223; EC 2.1.1.72]
- NCTC11214_01580: Site-specific DNA methylase [K06223; EC 2.1.1.72]
- dam_2 (NCTC11214_01588): DNA adenine methylase [K06223; EC 2.1.1.72]
